L-methionine biosynthesis via salvage pathway in Arsenicicoccus cauae

Class: Amino-acid biosynthesis. Proteins placed by automatic annotation (unreviewed entries).

Sub-pathway: L-methionine from S-methyl-5-thio-alpha-D-ribose 1-phosphate
Step 1 of 6: S-methyl-5-thioribose-1-phosphate isomerase (EC 5.3.1.23). Genes: mtnA (GGG17_02255, A0A6I3IDS7)
  5-(methylsulfanyl)-alpha-D-ribose 1-phosphate = 5-(methylsulfanyl)-D-ribulose 1-phosphate [RHEA:19989]
